A KEGG organism pathway
Organism: Gordonia alkanivorans (Prokaryotes > Bacteria > Actinomycetota > Gordonia)
The steps and any description are KEGG's general ones. This genome's genes are matched to them by orthology.

[Reaction sequence 1]
(1) L-Ornithine <=> L-Glutamate 5-semialdehyde. L-Ornithine + 2-Oxoglutarate <=> L-Glutamate 5-semialdehyde + L-Glutamate (R00667, EC 2.6.1.13). Catalysed by ornithine--oxo-acid transaminase: rocD (C5O27_19675).
(2) L-Glutamate 5-semialdehyde <=> (S)-1-Pyrroline-5-carboxylate. L-Glutamate 5-semialdehyde <=> (S)-1-Pyrroline-5-carboxylate + H2O (R03314). Non-enzymatic.
(3) (S)-1-Pyrroline-5-carboxylate <=> L-Proline. L-Proline + NAD+ <=> (S)-1-Pyrroline-5-carboxylate + NADH + H+ (R01248, EC 1.5.1.2). Catalysed by pyrroline-5-carboxylate reductase: proC (C5O27_00290). Alternatively: L-Proline + NADP+ <=> (S)-1-Pyrroline-5-carboxylate + NADPH + H+ (R01251, EC 1.5.1.2). Catalysed by pyrroline-5-carboxylate reductase: proC.
(4) L-Proline => (S)-1-Pyrroline-5-carboxylate. L-Proline + Quinone <=> (S)-1-Pyrroline-5-carboxylate + Hydroquinone (R01253, EC 1.5.5.2). Catalysed by proline dehydrogenase: C5O27_21120.

[Reaction sequence 2]
(1) L-Glutamate => L-Glutamyl 5-phosphate. ATP + L-Glutamate <=> ADP + L-Glutamyl 5-phosphate (R00239, EC 2.7.2.11). Catalysed by glutamate 5-kinase: C5O27_13105.
(2) L-Glutamyl 5-phosphate => L-Glutamate 5-semialdehyde. L-Glutamate 5-semialdehyde + Orthophosphate + NADP+ <=> L-Glutamyl 5-phosphate + NADPH + H+ (R03313, EC 1.2.1.41). Catalysed by glutamate-5-semialdehyde dehydrogenase: C5O27_11525.
(3) L-Glutamate 5-semialdehyde <=> (S)-1-Pyrroline-5-carboxylate. L-Glutamate 5-semialdehyde <=> (S)-1-Pyrroline-5-carboxylate + H2O (R03314). Non-enzymatic.
(4) (S)-1-Pyrroline-5-carboxylate <=> L-Proline. Reaction R01251 (proC), as in step 3 of reaction sequence 1.

[Reaction sequence 3 (genes listed for only part of it)]
(1) L-Arginine => Agmatine. L-Arginine <=> Agmatine + CO2 (R00566, EC 4.1.1.19). Catalysed by arginine decarboxylase: C5O27_05770.
(2) Agmatine => Putrescine. Reaction R01157. No gene is listed for this step.
(3) New starting compound: S-Adenosyl-L-methionine => S-Adenosylmethioninamine. Reaction R00178. No gene is listed for this step.
(4) S-Adenosylmethioninamine + Putrescine => Spermidine. S-Adenosylmethioninamine + Putrescine <=> 5'-Methylthioadenosine + Spermidine (R01920, EC 2.5.1.16). Catalysed by spermidine synthase: C5O27_01695.

[Reaction sequence 4 (genes listed for only part of it)]
(1) Putrescine => N-Acetylputrescine. Reaction R01156. No gene is listed for this step.
(2) N-Acetylputrescine => N4-Acetylaminobutanal. N-Acetylputrescine + H2O + Oxygen <=> N4-Acetylaminobutanal + Ammonia + Hydrogen peroxide (R04025, EC 1.4.3.4). Catalysed by monoamine oxidase: C5O27_18015.
(3) N4-Acetylaminobutanal => 4-Acetamidobutanoate. N4-Acetylaminobutanal + NAD+ + H2O <=> 4-Acetamidobutanoate + NADH + H+ (R05050, EC 1.2.1.3). Catalysed by aldehyde dehydrogenase (NAD+): C5O27_08705, C5O27_19820, C5O27_01825, C5O27_01930, C5O27_07060, C5O27_00625, C5O27_07415.
(4) 4-Acetamidobutanoate => 4-Aminobutanoate. Reaction R01987. No gene is listed for this step.

[Further reactions]
- L-Glutamate 5-semialdehyde => L-Glutamate. L-Glutamate 5-semialdehyde + NADP+ + H2O <=> L-Glutamate + NADPH + H+ (R13148, EC 1.2.1.88). Catalysed by 1-pyrroline-5-carboxylate dehydrogenase: pruA (C5O27_21115).
- 4-Guanidinobutanamide => 4-Guanidinobutanoate. 4-Guanidinobutanamide + H2O <=> 4-Guanidinobutanoate + Ammonia (R03180, EC 3.5.1.4). Catalysed by amidase: C5O27_01740, C5O27_05730.
- 4-Aminobutyraldehyde => 4-Aminobutanoate. 4-Aminobutyraldehyde + NADP+ + H2O <=> 4-Aminobutanoate + NADPH + H+ (R01986, EC 1.2.1.3). Catalysed by aldehyde dehydrogenase (NAD+): C5O27_08705, C5O27_19820, C5O27_01825, C5O27_01930, C5O27_07060, C5O27_00625, C5O27_07415.
- 4-Aminobutyraldehyde => 4-Aminobutanoate. 4-Aminobutyraldehyde + NAD+ + H2O <=> 4-Aminobutanoate + NADH + H+ (R02549, EC 1.2.1.3). Catalysed by aldehyde dehydrogenase (NAD+): C5O27_08705, C5O27_19820, C5O27_01825, C5O27_01930, C5O27_07060, C5O27_00625, C5O27_07415.
- Putrescine => 4-Aminobutyraldehyde. Putrescine + Pyruvate <=> 4-Aminobutyraldehyde + L-Alanine (R08714, EC 2.6.1.113). Catalysed by putrescine---pyruvate transaminase: C5O27_13890.
- Creatinine => N-Methylhydantoin. Creatinine + H2O <=> N-Methylhydantoin + Ammonia (R02922, EC 3.5.4.21). Catalysed by cytosine/creatinine deaminase: C5O27_10550.
- N-Methylhydantoin <=> N-Carbamoylsarcosine. ATP + N-Methylhydantoin + 2 H2O <=> ADP + Orthophosphate + N-Carbamoylsarcosine (R03187, EC 3.5.2.14). Catalysed by N-methylhydantoinase B: C5O27_04385.
- L-Glutamate 5-semialdehyde => L-Glutamate. L-Glutamate 5-semialdehyde + NAD+ + H2O <=> L-Glutamate + NADH + H+ (R00245, EC 1.2.1.88). Catalysed by 1-pyrroline-5-carboxylate dehydrogenase: pruA.
- (S)-1-Pyrroline-5-carboxylate => L-Glutamate. (S)-1-Pyrroline-5-carboxylate + NAD+ + 2 H2O <=> L-Glutamate + NADH + H+ (R00707, EC 1.2.1.88). Catalysed by 1-pyrroline-5-carboxylate dehydrogenase: pruA.
- L-1-Pyrroline-3-hydroxy-5-carboxylate => Hydroxyproline. Hydroxyproline + NAD+ <=> L-1-Pyrroline-3-hydroxy-5-carboxylate + NADH + H+ (R03291, EC 1.5.1.2). Catalysed by pyrroline-5-carboxylate reductase: proC.
- L-1-Pyrroline-3-hydroxy-5-carboxylate => Hydroxyproline. Hydroxyproline + NADP+ <=> L-1-Pyrroline-3-hydroxy-5-carboxylate + NADPH + H+ (R03293, EC 1.5.1.2). Catalysed by pyrroline-5-carboxylate reductase: proC.
- L-4-Hydroxyglutamate semialdehyde => L-erythro-4-Hydroxyglutamate. L-erythro-4-Hydroxyglutamate + NADH + H+ <=> L-4-Hydroxyglutamate semialdehyde + NAD+ + H2O (R05051, EC 1.2.1.88). Catalysed by 1-pyrroline-5-carboxylate dehydrogenase: pruA.
- L-1-Pyrroline-3-hydroxy-5-carboxylate => L-erythro-4-Hydroxyglutamate. L-1-Pyrroline-3-hydroxy-5-carboxylate + NAD+ + 2 H2O <=> L-erythro-4-Hydroxyglutamate + NADH + H+ (R04444, EC 1.2.1.88). Catalysed by 1-pyrroline-5-carboxylate dehydrogenase: pruA.
- L-1-Pyrroline-3-hydroxy-5-carboxylate => L-erythro-4-Hydroxyglutamate. L-1-Pyrroline-3-hydroxy-5-carboxylate + NADP+ + 2 H2O <=> L-erythro-4-Hydroxyglutamate + NADPH + H+ (R04445, EC 1.2.1.88). Catalysed by 1-pyrroline-5-carboxylate dehydrogenase: pruA.
- Peptide => L-Proline. Peptide + H2O <=> L-Proline + Peptide (R00135, EC 3.4.11.5). Catalysed by proline iminopeptidase: pip (C5O27_12120).

The pathway described above: Arginine and proline metabolism - Gordonia alkanivorans
KEGG pathway gav00330
Class: Metabolism > Amino acid metabolism

[Modules complete in this genome]
- Proline biosynthesis, glutamate => proline (M00015)
- Proline degradation, proline => glutamate (M00970)
- Proline metabolism (M00972)
